beta-Lactam resistance - Berryella wangjianweii
KEGG pathway bwa01501
Organism: Berryella wangjianweii (Prokaryotes > Bacteria > Actinomycetota > Berryella)
Derived from the reference map by orthology, which does not show that the pathway is active here.
Class: Human Diseases > Drug resistance: antimicrobial

Interactions and regulation (reference wiring, genes placed by orthology)
beta-Lactam antibiotics inhibits HLV38_06025 [mrcA], mrdA and HLV38_07270 [ftsI].

Genes
HLV38_06025: PASTA domain-containing protein [K05366; EC 2.4.99.28, 3.4.16.4]
mrdA (HLV38_03405): penicillin-binding protein 2 [K05515; EC 3.4.16.4]
HLV38_07270: penicillin-binding protein 2 [K03587; EC 3.4.16.4]
